EMBL GEMs Tsukamurella paurometabola DSM 20162: Amino Acid Metabolism
Organism: Tsukamurella paurometabola DSM 20162
4 reactions and 6 genes.
The model file names no subsystems; reactions are grouped by the subsystem or pathway that their identifiers have in BiGG, VMH, KEGG or MetaCyc, so a group may be only a fragment of its pathway.

1. L-alanine dehydrogenase (ALAD_L), EC 1.4.1.1
   L-Alanine + H2O + NAD+ → H+ + NADH + Ammonium + Pyruvate  (cytosol)
   Genes: WP_013126389.1

2. Pyridoxal-5-phosphate synthase (PLPS)
   Glyceraldehyde 3-phosphate + L-Glutamine + Alpha-D-Ribose 5-phosphate → L-Glutamate + H+ + 3 H2O + Phosphate + Pyridoxal 5'-phosphate  (cytosol)
   Genes: WP_013126562.1 and WP_013126566.1

3. Ornithine transacetylase (ORNTAC), EC 2.3.1.35
   N2-Acetyl-L-ornithine + L-Glutamate ⇌ N-Acetyl-L-glutamate + Ornithine  (cytosol)
   Genes: WP_013125659.1 or WP_013127030.1

4. PUTA3, EC 1.2.1.88
   L-Glutamate 5-semialdehyde + H2O + NAD+ → L-Glutamate + 2 H+ + NADH  (cytosol)
   Genes: WP_013128786.1

Genes: WP_013126389.1, WP_013125659.1, WP_013127030.1, WP_013126562.1, WP_013126566.1, WP_013128786.1